Pathway: DNA replication - Nocardia yamanashiensis
KEGG pathway nya03030
Organism: Nocardia yamanashiensis (Prokaryotes > Bacteria > Actinomycetota > Nocardia)
Genes are placed on KEGG's reference pathway by orthology. The organism may not use every step.
Class: Genetic Information Processing > Replication and repair

## Genes
- LTV02_29700: TerD family protein [K02342; EC 2.7.7.7]
- LTV02_34320: DEDD exonuclease domain-containing protein [K02342; EC 2.7.7.7]
- dnaE (LTV02_34805): DNA polymerase III subunit alpha [K02337; EC 2.7.7.7]
- LTV02_30170: DNA polymerase III subunit gamma and tau [K02343; EC 2.7.7.7]
- LTV02_29495: DNA polymerase III subunit delta' [K02341; EC 2.7.7.7]
- holA (LTV02_38855): DNA polymerase III subunit delta [K02340; EC 2.7.7.7]
- dnaN (LTV02_31510): DNA polymerase III subunit beta [K02338; EC 2.7.7.7]
- dnaB (LTV02_32185): replicative DNA helicase [K02314; EC 5.6.2.3]
- dnaG (LTV02_18520): DNA primase [K02316; EC 2.7.7.101]
- LTV02_37980: single-stranded DNA-binding protein [K03111]
- ssb (LTV02_17955): single-stranded DNA-binding protein [K03111]
- LTV02_32200: single-stranded DNA-binding protein [K03111]
- LTV02_31770: ribonuclease HI [K03469; EC 3.1.26.4]
- LTV02_17610: bifunctional RNase H/acid phosphatase [K22316; EC 3.1.26.4, 3.1.3.73]
- LTV02_01520: ribonuclease HII [K03470; EC 3.1.26.4]
- polA (LTV02_35310): DNA polymerase I [K02335; EC 2.7.7.7]
- ligA (LTV02_00525): NAD-dependent DNA ligase LigA [K01972; EC 6.5.1.2]
- ligA (LTV02_09225): NAD-dependent DNA ligase LigA [K01972; EC 6.5.1.2]
